glycine cleavage

Organism: Thellungiella parvula
Source: TparvulaCyc enzyme list, placed on PMN pathways by enzyme name (computationally predicted pathway/genome database)

Reaction steps:
1. glycine + a [glycine-cleavage complex H protein] N6-[(R)-lipoyl]-L-lysine + H+ <=> a [glycine-cleavage complex H protein] N6-aminomethyldihydrolipoyl-L-lysine + CO2 (EC 1.4.4.2; GCVP-RXN)
   enzyme: glycine decarboxylase, encoded by TP6G25560, TP4G05960, TP4G17350, TP7G30770
   follows step 3
2. a [glycine-cleavage complex H protein] N6-aminomethyldihydrolipoyl-L-lysine + a tetrahydrofolate <=> a [glycine-cleavage complex H protein] N6-dihydrolipoyl-L-lysine + a 5,10-methylenetetrahydrofolate + ammonium (EC 2.1.2.10; GCVT-RXN)
   enzyme: aminomethyltransferase, encoded by TP6G25560, TP4G17350, TP1G10470, TP2G03530
3. a [glycine-cleavage complex H protein] N6-dihydrolipoyl-L-lysine + NAD+ <=> a [glycine-cleavage complex H protein] N6-[(R)-lipoyl]-L-lysine + NADH + H+ (EC 1.8.1.4; RXN-8629)
   enzyme: H-Gcv-protein-(dihydrolipoyl)lysine:NAD+ oxidoreductase, encoded by TP6G25560, TP4G17350

Genes (6): TP6G25560, TP4G05960, TP4G17350, TP7G30770, TP1G10470, TP2G03530

Identifier: GLYCLEAV-PWY
Synonyms: glycine cleavage system; glycine decarboxylase complex; gcv system; glycine cleavage complex
Pathway class: Glycine Degradation
Evidence in the reference record: experimental

Summary (from the reference record of this pathway):
General Background 2-oxo acid dehydrogenase complexes convert 2-oxo acids to the corresponding acyl-CoA derivatives and produce NADH and CO2 in an irreversible reaction. Five members of this family are known at present, including the pyruvate dehydrogenase complex (PDHC), the 2-oxoglutarate dehydrogenase complex (OGDHC), the branched-chain α-keto acid dehydrogenase complex (BCDHC), the glycine cleavage complex (GDHC - this pathway), and the acetoin dehydrogenase complex (ADHC). They all function at strategic points in (usually aerobic) catabolic pathways and are subject to stringent control [PMID 9655933]. With the exception of GDHC, the 2-oxo acid dehydrogenase complexes share a common structure. They consist of three main components, namely a 2-oxo acid dehydrogenase (E1), a dihydrolipoamide acyltransferase (E2), and dihydrolipoamide dehydrogenase (E3). In Gram-positive bacteria and mitochondria, the E1 component is a heterodimer composed of two subunits, while in Gram-negative bacteria it is made of a single type of subunit. In all cases described so far, many copies of each subunit assemble to form the full complex. For example, the Escherichia coli K-12 pyruvate dehydrogenase comprises 24, 24, and 12 units of the E1, E2, and E3 components, respectively. The core of the complex is made of either 24 (Gram-negative bacteria) or 60 (mitochondria) E2 units, which contain the lipoyl active site in the form of lipoyllysine, as well as binding sites for the other two subunits. E1, which contains a thiamine diphosphate cofactor, catalyzes the binding of the 2-oxo acid to the lipoyl group of E2, which then transfers an acyl group (the nature of the acyl group depends on the particular enzyme) to coenzyme A, forming an acyl-CoA. During this transfer, the lipoyl group is reduced to dihydrolipoyl. E3 then transfers the protons to NAD, forming NADH and restoring the dihydrolipoyllysine group back to lipoyllysine. Cryoelectron microscopy of PDHC from Geobacillus stearothermophilus [PMID 12411477] and ox kidney [PMID 11752427] has revealed that the E2 inner core is surrounded by an outer shell of E1 and E3 components, with the lipoyl domains confined to the annular space between them where they must make successive journeys between the three types of active sites (E1-E3), which are physically far apart [PMID 12795594]. About This Pathway In eukaryotes the mitochondrial glycine cleavage complex (glycine decarboxylase complex) is a loosely-associated multienzyme complex that catalyzes the oxidative cleavage of glycine to carbon dioxide, ammonia, and a methylene group, in a multistep reaction (in [PMID 15791207]). The methylene group, carried by 5,10-methylenetetrahydropteroyl mono-L-glutamate, enters cellular one-carbon metabolism. In mammals, it is the primary pathway for glycine catabolism [PMID 6402507]. The glycine cleavage complex is composed of four different proteins: the P-protein (EC 1.4.4.2, glycine dehydrogenase (aminomethyl-transferring)); the T-protein (EC 2.1.2.10, aminomethyltransferase); the L-protein (EC 1.8.1.4, dihydrolipoyl dehydrogenase); and the H-protein (lipoyl-carrier protein, a non-enzyme that contains a lipoyl group that interacts successively with the three other components of the complex during the enzymatic reactions. The L-protein (also known as the E3 component) also participates in the pyruvate decarboxylation to acetyl CoA, the 2-oxoglutarate decarboxylation to succinyl-CoA, and the 2-oxoisovalerate decarboxylation to isobutanoyl-CoA multienzyme systems. In plants, this complex is known as the glycine decarboxylase complex and functions in photorespiration. Its components from the mitochondria of Pisum sativum (pea) leaf have been extensively studied [PMID 3080433] and reviewed in [PMID 11286922]. In vertebrates, the components of the glycine cleavage complex from Gallus gallus (chicken) have been well studied [PMID 1993704, 1526969, 1993703]. The glycine cleavage complex is also present in bacteria as shown here for the Escherichia coli glycine cleavage system [PMID 11495998]. In addition, components of the glycine cleavage complex have been characterized in archaea including the T-protein from Pyrococcus horikoshii [PMID 15272174] and the L-protein from halophilic archaebacteria [PMID 6426463, 8655478] (although the role of the L-protein in glycine metabolism in halophiles is unclear [PMID 8655478]). In yeast, studies have been done on the regulation of genes encoding components of the glycine cleavage complex [PMID 12702322]. In humans, non-ketotic hyperglycinemia results from deficiency-causing mutations in the genes encoding P-protein, or T-protein. This autosomal recessively inherited disorder results in accumulation of large amounts of glycine in body fluids such as plasma and cerebrospinal fluid, causing severe neurological symptoms [PMID 16450403] and in [PMID 16051266]. Mutations in gene DLD that encodes L-protein can result in lipoamide dehydrogenase deficiency, a disease with multiple physiological symptoms and significant morbidity [PMID 9934985]. Crystal structures of the components of the glycine cleavage complex have been determined from plant, animal, and bacterial sources. References include: P-protein [PMID 15791207], T-protein [PMID 15272174, 16051266], L-protein [PMID 10806386], and H-protein [PMID 10806386]. The reactions of the glycine cleavage complex are reversible, and also provide a route for glycine biosynthesis (see MetaCyc pathway glycine biosynthesis II).
